472705.4 (emmamglass/ProbioticsAndWomensHealth): Arginine and proline metabolism
Organism: Pantoea conspicua
39 reactions and 66 genes.
The model file names no subsystems; reactions are grouped by the subsystem or pathway that their identifiers have in BiGG, VMH, KEGG or MetaCyc, so a group may be only a fragment of its pathway.
The model names genes by KEGG entries, such as lagg:B0E33_10030. These are probably homologs, not this organism's own genes.

1. 4-Guanidinobutanamide amidohydrolase (rxn38142_c), EC 3.5.1.4
   4-Guanidinobutanamide + H2O => 4-Guanidinobutanoate + NH3  (cytosol)
   Genes: lagg:B0E33_10030 or kra:Krad_2081 or masz:C9I28_11145 or laz:A8A57_16090

2. ARGDC (rxn35371_c), EC 4.1.1.19
   L-Arginine + H+ <=> Agmatine + CO2  (cytosol)
   Genes: pagc:BEE12_03330

3. Agmatinase (rxn33452_c), EC 3.5.3.11
   H2O + Agmatine => Urea + Putrescine  (cytosol)
   Genes: pagg:AL522_19905

4. Urea:carbon-dioxide ligase (ADP-forming) (rxn35318_c), EC 6.3.4.6
   ATP + Urea + H2CO3 <=> ADP + Phosphate + H+ + Allophanate  (cytosol)
   Genes: pagc:BEE12_10005 or pey:EE896_16315

5. Urea-1-carboxylate amidohydrolase (rxn00002_c), EC 3.5.1.54
   Allophanate + H2O + 3 H+ => 2 CO2 + 2 NH3  (cytosol)
   Genes: rle:pRL100433 or acb:A1S_1269 or pagc:BEE12_10010 or ndp:E2C04_14660

6. Acetyl-Coa:Putrescine N-Acetyltransferase (rxn00855_c), EC 2.3.1.57
   Acetyl-CoA + Putrescine => N-Acetylputrescine + CoA + H+  (cytosol)
   Genes: hme:HFX_1972 or pva:Pvag_2351 or bmyc:DJ92_5606 or bgy:BGLY_2502 or cst:CLOST_0135 or halj:G9465_20700 or kpf:IX53_01195 or hdl:HALDL1_16270

7. glutamate putrescine ligase (rxn05123_c), EC 6.3.1.11
   ATP + L-Glutamate + Putrescine => gamma-L-Glutamylputrescine + ADP + Phosphate + H+  (cytosol)
   Genes: pva:Pvag_1945

8. rxn05124 (rxn05124_c), EC 1.4.3.-, 1.4.3.M3
   gamma-L-Glutamylputrescine + H2O + O2 => gamma-glutamyl-gamma-butyraldehyde + H2O2 + NH3  (cytosol)
   Genes: pagc:BEE12_00330 or bfd:NCTC4823_00284 or bac:BamMC406_5161

9. 2-N-acetyl-L-ornithine:2-oxoglutarate 5-aminotransferase (rxn30089_c), EC 2.6.1.11
   N-Acetylornithine + 2-Oxoglutarate <=> 2-Acetamido-5-oxopentanoate + L-Glutamate  (cytosol)
   Genes: pey:EE896_01960 or rha:RHA1_ro10420

10. ATP-L-glutamate 5-phosphotransferase (rxn38123_c), EC 2.7.2.11
   ATP + L-Glutamate <=> L-Glutamyl 5-phosphate + ADP  (cytosol)
   Genes: pagc:BEE12_11110

11. Glutamate-5-Semialdehyde Dehydrogenase, Glyoxysome (rxn34567_c), EC 1.2.1.41
   NADPH + H+ + L-Glutamyl 5-phosphate => NADP + Phosphate + L-Glutamate5-semialdehyde  (cytosol)
   Genes: pey:EE896_15165

12. L-Glutamate 5-semialdehyde:NAD+ oxidoreductase (rxn33820_c), EC 1.2.1.88, 1.5.1.12
   L-Glutamate5-semialdehyde + H2O + NAD <=> NADH + L-Glutamate + 2 H+  (cytosol)
   Genes: pva:Pvag_1746 or pagg:AL522_15695

13. N-Succinyl-L-Glutamate Amidohydrolase (rxn32708_c), EC 3.5.1.96
   N-Succinyl-L-glutamate + H2O <=> L-Glutamate + Succinate  (cytosol)
   Genes: pey:EE896_10780

14. Amino-Acid N-Acetyltransferase (rxn33610_c), EC 2.3.1.1
   Acetyl-CoA + L-Glutamate => N-Acetyl-L-glutamate + CoA + H+  (cytosol)
   Genes: nth:Nther_2394 or strr:EKD16_07495 or spri:SPRI_3396 or pagc:BEE12_03015 or dsy:DSY1415

15. ACETYLGLUTKIN-RXN (rxn30332_c), EC 2.7.2.8
   ATP + N-Acetyl-L-glutamate <=> n-acetylglutamyl-phosphate + ADP  (cytosol)
   Genes: pagc:BEE12_06135

16. N-Acetyl-G-Glutamyl-Phosphate Reductase, Irreversible, Mitochondrial (rxn30339_c), EC 1.2.1.38
   NADPH + H+ + n-acetylglutamyl-phosphate <=> NADP + Phosphate + 2-Acetamido-5-oxopentanoate  (cytosol)
   Genes: pagc:BEE12_06140

17. 4-(Glutamylamino)butanoate amidohydrolase (rxn05128_c), EC 3.5.1.94
   gamma-Glutamyl-GABA + H2O <=> L-Glutamate + GABA  (cytosol)
   Genes: pagg:AL522_16625

18. N2-Succinyl-L-Ornithine:2-Oxoglutarate 5-Aminotransferase (rxn33174_c), EC 2.6.1.13, 2.6.1.81
   N2-Succinyl-L-ornithine + 2-Oxoglutarate <=> L-Glutamate + N-Succinyl-L-glutamate 5-semialdehyde  (cytosol)
   Genes: pagc:BEE12_15235

19. L-erythro-4-Hydroxyglutamate:2-oxoglutarate aminotransferase (rxn32253_c), EC 2.6.1.1, 2.6.1.23
   (2S,4R)-2-amino-4-hydroxypentanedioate + 2-Oxoglutarate <=> (2R)-2-hydroxy-4-oxopentanedioate + L-Glutamate  (cytosol)
   Genes: pagc:BEE12_13545 or pagg:AL522_11055

20. N-Succinyl-L-Glutamate 5-Semialdehyde:Nad+ Oxidoreductase (rxn32844_c), EC 1.2.1.-, 1.2.1.71
   N-Succinyl-L-glutamate 5-semialdehyde + H2O + NAD <=> NADH + 2 H+ + N-Succinyl-L-glutamate  (cytosol)
   Genes: pey:EE896_10790

21. 4-Aminobutyraldehyde:NAD+ oxidoreductase (rxn33132_c), EC 1.2.1.3
   4-Aminobutanal + H2O + NADP <=> NADPH + 2 H+ + GABA  (cytosol)
   Genes: pagc:BEE12_00085

22. 1-pyrroline dehydrogenase (rxn30209_c), EC 1.2.1.-, 1.2.1.19, 1.2.1.3
   H2O + NAD + 4-Aminobutanal <=> NADH + 2 H+ + GABA  (cytosol)
   Genes: pagc:BEE12_00085

23. HPROa (rxn30397_c), EC 1.5.1.2
   trans-4-Hydroxy-L-proline + NAD <=> 3-Hydroxy-L-1-pyrroline-5-carboxylate + NADH + 2 H+  (cytosol)
   Genes: pey:EE896_15005 or aka:TKWG_11425 or bgg:CFK41_04280 or srw:TUE45_01401 or fpla:A4U99_07255

24. L-hydroxyproline dehydrogenase (NADP) (rxn30398_c), EC 1.5.1.2
   NADP + trans-4-Hydroxy-L-proline <=> NADPH + 2 H+ + 3-Hydroxy-L-1-pyrroline-5-carboxylate  (cytosol)
   Genes: pey:EE896_15005 or aka:TKWG_11425 or bgg:CFK41_04280 or srw:TUE45_01401 or fpla:A4U99_07255

25. L-erythro-4-Hydroxyglutamate:NAD+ oxidoreductase (rxn03424_c), EC 1.5.1.12, 1.5.99.8
   4-Hydroxy-L-glutamate + NADH + 2 H+ <=> L-4-Hydroxyglutamatesemialdehyde + H2O + NAD  (cytosol)
   Genes: pva:Pvag_1746 or pagg:AL522_15695

26. Succinyl-Coa:L-Arginine N2-Succinyltransferase (rxn33032_c), EC 2.3.1.109
   L-Arginine + Succinyl-CoA => N2-Succinyl-L-arginine + CoA + H+  (cytosol)
   Genes: pey:EE896_10795

27. N2-Succinyl-L-Arginine Iminohydrolase (Decarboxylating) (rxn33730_c), EC 2.6.1.69, 3.5.3.23
   2 H2O + 2 H+ + N2-Succinyl-L-arginine => CO2 + 2 NH3 + N2-Succinyl-L-ornithine  (cytosol)
   Genes: pagc:BEE12_15250

28. Creatinine iminohydrolase (rxn02090_c), EC 3.5.4.1, 3.5.4.21
   Creatinine + H2O + H+ <=> N-Methylhydantoin + NH3  (cytosol)
   Genes: kin:AB182_11150 or sro:Sros_3184 or pey:EE896_01930

29. N-Methylimidazolidine-2,4-dione amidohydrolase (ATP-hydrolysing) (rxn02281_c), EC 3.5.2.14
   N-Methylhydantoin + 2 H2O + ATP => N-Carbamoylsarcosine + ADP + Phosphate + 2 H+  (cytosol)
   Genes: pagg:AL522_16300 or pagc:BEE12_00015 or pagg:AL522_16295

30. trans-4-Hydroxy-L-proline 2-epimerase (rxn02360_c), EC 5.1.1.8
   trans-4-Hydroxy-L-proline <=> cis-4-Hydroxy-D-proline  (cytosol)
   Genes: saga:M5M_03815

31. N4-Acetylaminobutanal:NAD+ oxidoreductase (rxn33696_c), EC 1.2.1.3
   N4-Acetylaminobutanal + H2O + NAD <=> 4-Acetamidobutanoate + NADH + 2 H+  (cytosol)
   Genes: pagc:BEE12_00085

32. N-acetyl-L-citrulline amidohydrolase (rxn28377_c), EC 3.5.1.16
   N-Acetyl-L-citrulline + H2O <=> Acetate + Citrulline  (cytosol)
   Genes: pagg:AL522_03825

33. 2-N-acetyl-L-ornithine amidohydrolase (rxn30596_c), EC 3.5.1.14, 3.5.1.16
   H2O + N-Acetylornithine <=> Acetate + Ornithine  (cytosol)
   Genes: pagg:AL522_03825

34. Carbamoyl-phosphate:L-ornithine carbamoyltransferase (rxn28051_c), EC 2.1.3.3
   Ornithine + Carbamoylphosphate => Citrulline + Phosphate + H+  (cytosol)
   Genes: csci:HDCHBGLK_00892 or pam:PANA_0489 or pagc:BEE12_09470

35. Ornithine Decarboxylase (rxn31977_c), EC 4.1.1.17
   Ornithine + H+ => CO2 + Putrescine  (cytosol)
   Genes: pagg:AL522_20025 or pva:Pvag_2577

36. L-Ornithine Ammonia-Lyase (Cyclizing; L-Proline-Forming) (rxn00471_c), EC 4.3.1.12
   Ornithine => L-Proline + NH3  (cytosol)
   Genes: car:cauri_1343

37. 1-pyrroline-5-carboxylate reductase (rxn38909_c), EC 1.5.1.2
   L-Proline + NADP <=> 1-Pyrroline-5-carboxylate + NADPH + 2 H+  (cytosol)
   Genes: pey:EE896_15005 or aka:TKWG_11425 or bgg:CFK41_04280 or srw:TUE45_01401 or fpla:A4U99_07255

38. 1-pyrroline-5-carboxylate reductase (rxn38910_c), EC 1.5.1.2
   NAD + L-Proline <=> NADH + 2 H+ + 1-Pyrroline-5-carboxylate  (cytosol)
   Genes: pey:EE896_15005 or aka:TKWG_11425 or bgg:CFK41_04280 or srw:TUE45_01401 or fpla:A4U99_07255

39. Proline Racemase (rxn00933_c), EC 5.1.1.4
   L-Proline => D-Proline  (cytosol)
   Genes: hdi:HDIA_0807